Pyruvate metabolism - Tardibacter chloracetimidivorans
KEGG pathway sphj00620
Organism: Tardibacter chloracetimidivorans (Prokaryotes > Bacteria > Alphaproteobacteria > Tardibacter)
Projected from a reference pathway through KEGG orthologs, so not all of it need apply to this organism.
Class: Metabolism > Carbohydrate metabolism

[Pyruvate oxidation, pyruvate => acetyl-CoA (module M00307, complete in this genome)]
1. Pyruvate + Thiamin diphosphate => 2-(alpha-Hydroxyethyl)thiamine diphosphate. Pyruvate + Thiamin diphosphate <=> 2-(alpha-Hydroxyethyl)thiamine diphosphate + CO2 (R00014, EC 1.2.4.1). Catalysed by pyruvate dehydrogenase E1 component subunit alpha: BSL82_06260; pyruvate dehydrogenase E1 component subunit beta: BSL82_06255; pyruvate dehydrogenase E1 component: BSL82_17310.
2. 2-(alpha-Hydroxyethyl)thiamine diphosphate + Enzyme N6-(lipoyl)lysine <=> [Dihydrolipoyllysine-residue acetyltransferase] S-acetyldihydrolipoyllysine + Thiamin diphosphate (R03270, EC 1.2.4.1). Catalysed by pyruvate dehydrogenase E1 component subunit alpha: BSL82_06260; pyruvate dehydrogenase E1 component subunit beta: BSL82_06255; pyruvate dehydrogenase E1 component: BSL82_17310.
3. [Dihydrolipoyllysine-residue acetyltransferase] S-acetyldihydrolipoyllysine <=> Acetyl-CoA + Enzyme N6-(dihydrolipoyl)lysine. Acetyl-CoA + Enzyme N6-(dihydrolipoyl)lysine <=> CoA + [Dihydrolipoyllysine-residue acetyltransferase] S-acetyldihydrolipoyllysine (R02569, EC 2.3.1.12). Catalysed by pyruvate dehydrogenase E2 component (dihydrolipoyllysine-residue acetyltransferase): BSL82_17315, BSL82_14205, BSL82_06245, BSL82_07655.
  Alternative to steps 1-3: Pyruvate => Acetyl-CoA. Pyruvate + CoA + NAD+ <=> Acetyl-CoA + CO2 + NADH + H+ (R00209, EC 1.2.1.104). Catalysed by pyruvate dehydrogenase E1 component subunit alpha: BSL82_06260; pyruvate dehydrogenase E1 component subunit beta: BSL82_06255; pyruvate dehydrogenase E1 component: BSL82_17310; dihydrolipoyl dehydrogenase: BSL82_06240; pyruvate dehydrogenase E2 component (dihydrolipoyllysine-residue acetyltransferase): BSL82_17315, BSL82_14205, BSL82_06245, BSL82_07655. Alternatively: 2 Reduced ferredoxin + Acetyl-CoA + CO2 + 2 H+ <=> 2 Oxidized ferredoxin + Pyruvate + CoA (R01196, EC 1.2.7.11). Catalysed by 2-oxoglutarate/2-oxoacid ferredoxin oxidoreductase subunit alpha: BSL82_16515; 2-oxoglutarate/2-oxoacid ferredoxin oxidoreductase subunit beta: BSL82_16510.
4. Enzyme N6-(dihydrolipoyl)lysine <=> Enzyme N6-(lipoyl)lysine. Enzyme N6-(dihydrolipoyl)lysine + NAD+ <=> Enzyme N6-(lipoyl)lysine + NADH + H+ (R07618, EC 1.8.1.4). Catalysed by dihydrolipoyl dehydrogenase: BSL82_06240.

[CAM (Crassulacean acid metabolism), light (module M00169, complete in this genome)]
1. (S)-Malate <=> Pyruvate + CO2. (S)-Malate + NADP+ <=> Pyruvate + CO2 + NADPH + H+ (R00216, EC 1.1.1.40). Catalysed by malate dehydrogenase (oxaloacetate-decarboxylating)(NADP+): BSL82_17115.
2. Pyruvate <=> Phosphoenolpyruvate. ATP + Pyruvate + Orthophosphate <=> AMP + Phosphoenolpyruvate + Diphosphate (R00206, EC 2.7.9.1). Catalysed by pyruvate, orthophosphate dikinase: BSL82_02500.

[Further reactions]
  Phosphoenolpyruvate => Oxaloacetate. Orthophosphate + Oxaloacetate <=> H2O + Phosphoenolpyruvate + CO2 (R00345, EC 4.1.1.31). Catalysed by phosphoenolpyruvate carboxylase: BSL82_14500.
  Pyruvate <=> Phosphoenolpyruvate. ATP + Pyruvate + H2O <=> AMP + Phosphoenolpyruvate + Orthophosphate (R00199, EC 2.7.9.2). Catalysed by pyruvate, water dikinase: BSL82_02780.
  Acetate <=> Acetyl adenylate. ATP + Acetate <=> Diphosphate + Acetyl adenylate (R00316, EC 6.2.1.1). Catalysed by acetyl-CoA synthetase: BSL82_17430, BSL82_04595, BSL82_10715, BSL82_03245.
  Acetyl adenylate <=> Acetyl-CoA. Acetyl adenylate + CoA <=> AMP + Acetyl-CoA (R00236, EC 6.2.1.1). Catalysed by acetyl-CoA synthetase: BSL82_17430, BSL82_04595, BSL82_10715, BSL82_03245.
  Acetyl-CoA => Acetoacetyl-CoA. 2 Acetyl-CoA <=> CoA + Acetoacetyl-CoA (R00238, EC 2.3.1.9). Catalysed by acetyl-CoA C-acetyltransferase: BSL82_17440, BSL82_04630, BSL82_00850, BSL82_10675, BSL82_11140, BSL82_11605, BSL82_11770.
  Acetyl-CoA => (S)-Malate. (S)-Malate + CoA <=> Acetyl-CoA + H2O + Glyoxylate (R00472, EC 2.3.3.9). Catalysed by malate synthase: BSL82_17135.
  Acetyl-CoA => Malonyl-CoA. ATP + Acetyl-CoA + HCO3- <=> ADP + Orthophosphate + Malonyl-CoA (R00742, EC 6.4.1.2). Catalysed by acetyl-CoA carboxylase, biotin carboxylase subunit: BSL82_16410; acetyl-CoA carboxylase carboxyl transferase subunit alpha: BSL82_09790; acetyl-CoA carboxylase carboxyl transferase subunit beta: BSL82_17250; acetyl-CoA carboxylase biotin carboxyl carrier protein: BSL82_16415.
  Acetyl-CoA => alpha-Isopropylmalate. alpha-Isopropylmalate + CoA <=> Acetyl-CoA + 3-Methyl-2-oxobutanoic acid + H2O (R01213, EC 2.3.3.13). Catalysed by 2-isopropylmalate synthase: BSL82_04070.
  (R)-Lactate <=> Pyruvate. (R)-Lactate + NAD+ <=> Pyruvate + NADH + H+ (R00704, EC 1.1.1.28). Catalysed by D-lactate dehydrogenase: BSL82_11520.
  (S)-Malate <=> Fumarate. (S)-Malate <=> Fumarate + H2O (R01082, EC 4.2.1.2). Catalysed by fumarate hydratase, class I: BSL82_01590; fumarate hydratase, class II: BSL82_16530.
  Ethanol <=> Acetaldehyde. Ethanol + NADP+ <=> Acetaldehyde + NADPH + H+ (R00746, EC 1.1.1.2). Catalysed by alcohol dehydrogenase (NADP+): BSL82_04610, BSL82_04660, BSL82_04705, BSL82_02020.
  Acetaldehyde <=> Acetyl-CoA. Acetaldehyde + CoA + NAD+ <=> Acetyl-CoA + NADH + H+ (R00228, EC 1.2.1.10). Catalysed by acetaldehyde dehydrogenase: BSL82_10325, BSL82_11290; acetaldehyde/propanal dehydrogenase: BSL82_10440.
  Acetaldehyde <=> Acetate. Acetaldehyde + NAD+ + H2O <=> Acetate + NADH + H+ (R00710, EC 1.2.1.3). Catalysed by aldehyde dehydrogenase (NAD+): BSL82_08615.
  Acetaldehyde <=> Acetate. Acetaldehyde + NADP+ + H2O <=> Acetate + NADPH + H+ (R00711, EC 1.2.1.-). Catalysed by aldehyde dehydrogenase: BSL82_19215.
  Ethanol <=> Acetaldehyde. Ethanol + NAD+ <=> Acetaldehyde + NADH + H+ (R00754, EC 1.1.1.1). Catalysed by S-(hydroxymethyl)glutathione dehydrogenase / alcohol dehydrogenase: BSL82_08620, BSL82_14130; alcohol dehydrogenase, propanol-preferring: BSL82_19220, BSL82_02825.
  (R)-S-Lactoylglutathione => (R)-Lactate. (R)-S-Lactoylglutathione + H2O <=> Glutathione + (R)-Lactate (R01736, EC 3.1.2.6). Catalysed by hydroxyacylglutathione hydrolase: BSL82_08650, BSL82_16430, BSL82_08080.
  (R)-S-Lactoylglutathione <=> Methylglyoxal. (R)-S-Lactoylglutathione <=> Glutathione + Methylglyoxal (R02530, EC 4.4.1.5). Catalysed by lactoylglutathione lyase: BSL82_08680, BSL82_16425.

[Modules complete in this genome]
  Pyruvate oxidation, pyruvate => acetyl-CoA (M00307)
  CAM (Crassulacean acid metabolism), light (M00169)
